# Carbohydrate metabolism > oxidative pentose phosphate pathway

Organism: Oryza brachyantha
Source: MapMan bin assignment (PLAZA 5.0)

Carbohydrate metabolism > oxidative pentose phosphate pathway > oxidative phase (11):
- OB03G25120
- LOC102722474 (probable 6-phosphogluconolactonase 1)
- OB11G20840
- OB07G17950
- OB09G23810
- LOC102716585 (glucose-6-phosphate 1-dehydrogenase, chloroplastic-like)
- LOC102704717 (probable 6-phosphogluconolactonase 2)
- LOC102704150 (6-phosphogluconate dehydrogenase, decarboxylating 1)
- LOC102719456 (glucose-6-phosphate 1-dehydrogenase, cytoplasmic isoform-like)
- LOC102705153 (glucose-6-phosphate 1-dehydrogenase, cytoplasmic isoform)
- OB08G29370

Carbohydrate metabolism > oxidative pentose phosphate pathway > non-oxidative phase (6):
LOC102708724, LOC102710968, OB01G51430, OB04G15560, OB07G13760, OB09G22250

Identifier: 3.9
Parent bin: Carbohydrate metabolism
Child terms with annotated genes: Carbohydrate metabolism > oxidative pentose phosphate pathway > oxidative phase (11); Carbohydrate metabolism > oxidative pentose phosphate pathway > non-oxidative phase (6)
